Organism: Halanaeroarchaeum sulfurireducens. Proteins placed by automatic annotation (unreviewed entries).

Sub-pathway: CoA from (R)-pantothenate
Step 3 of 5: phosphopantothenoylcysteine decarboxylase (EC 4.1.1.36); phosphopantothenate--cysteine ligase (CTP) (EC 6.3.2.5). Genes: dfp (HLASF_0821, A0A0F7PAY8)
  N-[(R)-4-phosphopantothenoyl]-L-cysteine + H(+) = (R)-4'-phosphopantetheine + CO2 [RHEA:16793]
  (R)-4'-phosphopantothenate + L-cysteine + CTP = N-[(R)-4-phosphopantothenoyl]-L-cysteine + CMP + diphosphate + H(+) [RHEA:19397]
Step 4 of 5: pantetheine-phosphate adenylyltransferase (EC 2.7.7.3). Genes: coaD (HLASF_1618, A0A0F7PAB1)
  (R)-4'-phosphopantetheine + ATP + H(+) = 3'-dephospho-CoA + diphosphate [RHEA:19801]

Not placed at a step:
Member: 3-methyl-2-oxobutanoate hydroxymethyltransferase (EC 2.1.2.11). Genes: panB (HLASF_1428, A0A0F7P9T7)
  (6R)-5,10-methylene-5,6,7,8-tetrahydrofolate + 3-methyl-2-oxobutanoate + H2O = 2-dehydropantoate + (6S)-5,6,7,8-tetrahydrofolate [RHEA:11824]
Member: 2-dehydropantoate 2-reductase (EC 1.1.1.169). Genes: apbA (HLASF_1190, A0A0F7PAD8), HLASF_1289 (A0A0F7PC67)
  (R)-pantoate + NADP(+) = 2-dehydropantoate + NADPH + H(+) [RHEA:16233]
  (R)-pantoate + NAD(+) = 2-dehydropantoate + NADH + H(+) [RHEA:61292]
Member: aspartate 1-decarboxylase (EC 4.1.1.11). Genes: gadD (HLASF_0642, A0A0F7PCV2)
  L-aspartate + H(+) = beta-alanine + CO2 [RHEA:19497]
Member: 4-phosphopantoate--beta-alanine ligase (EC 6.3.2.36). Genes: HLASF_0579 (A0A0F7PA57)
  (R)-4-phosphopantoate + beta-alanine + ATP = (R)-4'-phosphopantothenate + AMP + diphosphate + H(+) [RHEA:27930]
Member: pantoate kinase (EC 2.7.1.169). Genes: HLASF_0581 (A0A0F7P8K0)
  (R)-pantoate + ATP = (R)-4-phosphopantoate + ADP + H(+) [RHEA:28246]
Member: GTP-dependent dephospho-CoA kinase (EC 2.7.1.237). Genes: HLASF_1983 (A0A0F7PE15)
  3'-dephospho-CoA + GTP = GDP + CoA + H(+) [RHEA:61156]

Pathway: coenzyme A biosynthesis (cofactor biosynthesis) in Halanaeroarchaeum sulfurireducens.
